Terpenoid backbone biosynthesis in Reyranella massiliensis 521
Subsystem of AGORA2 Reyranella massiliensis 521, a genome-scale metabolic model of Reyranella massiliensis 521, version 2.01. It holds 14 reactions and 7 genes.

1. 1-deoxy-D-xylulose 5-phosphate synthase, EC 4.1.3.37
   Glyceraldehyde 3-phosphate + proton + Pyruvate -> Carbon dioxide + 1-deoxy-D-xylulose 5-phosphate  (cytosol)
   Genes: BN60_RS12510

2. 1-deoxy-D-xylulose reductoisomerase, reversible, EC 1.1.1.267
   1-deoxy-D-xylulose 5-phosphate + proton + Nicotinamide adenine dinucleotide phosphate - reduced <-> 2-C-methyl-D-erythritol 4-phosphate + Nicotinamide adenine dinucleotide phosphate  (cytosol)
   Genes: BN60_RS10870

3. 2-C-methyl-D-erythritol 4-phosphate cytidylyltransferase, EC 2.7.7.60
   2-C-methyl-D-erythritol 4-phosphate + CTP + proton -> 4-(cytidine 5-diphospho)-2-C-methyl-D-erythritol + Diphosphate  (cytosol)
   Genes: BN60_RS10550

4. 4-(cytidine 5-diphospho)-2-C-methyl-D-erythritol kinase, EC 2.7.1.148
   4-(cytidine 5-diphospho)-2-C-methyl-D-erythritol + ATP -> 2-phospho-4-(cytidine 5-diphospho)-2-C-methyl-D-erythritol + ADP + proton  (cytosol)
   Genes: BN60_RS18415

5. 2-C-methyl-D-erythritol 2,4-cyclodiphosphate synthase, EC 4.6.1.12
   2-phospho-4-(cytidine 5-diphospho)-2-C-methyl-D-erythritol -> 2-C-methyl-D-erythritol 2,4-cyclodiphosphate + CMP  (cytosol)
   Genes: BN60_RS10550

6. 2C-methyl-D-erythritol 2,4 cyclodiphosphate dehydratase, EC 1.17.7.1
   2-C-methyl-D-erythritol 2,4-cyclodiphosphate + Nicotinamide adenine dinucleotide - reduced -> 1-hydroxy-2-methyl-2-(E)-butenyl 4-diphosphate + Water + Nicotinamide adenine dinucleotide  (cytosol)
   Genes: BN60_RS01665

7. 1-hydroxy-2-methyl-2-(E)-butenyl 4-diphosphate reductase (dmpp), EC 1.17.1.2
   1-hydroxy-2-methyl-2-(E)-butenyl 4-diphosphate + proton + Nicotinamide adenine dinucleotide - reduced -> Dimethylallyl diphosphate + Water + Nicotinamide adenine dinucleotide  (cytosol)
   Genes: BN60_RS20560

8. 4-hydroxy-3-methylbut-2-enyl diphosphate reductase (NADP), reversible, EC 1.17.1.2
   1-hydroxy-2-methyl-2-(E)-butenyl 4-diphosphate + proton + Nicotinamide adenine dinucleotide phosphate - reduced <-> Dimethylallyl diphosphate + Water + Nicotinamide adenine dinucleotide phosphate  (cytosol)
   Genes: BN60_RS20560

9. 1-hydroxy-2-methyl-2-(E)-butenyl 4-diphosphate reductase (ipdp), EC 1.17.1.2
   1-hydroxy-2-methyl-2-(E)-butenyl 4-diphosphate + proton + Nicotinamide adenine dinucleotide - reduced -> Water + Isopentenyl diphosphate + Nicotinamide adenine dinucleotide  (cytosol)
   Genes: BN60_RS20560

10. all-trans-Heptaprenyltransferase, EC 2.5.1.90
   all-trans-Heptaprenyl diphosphate + Isopentenyl diphosphate -> all-trans-Octaprenyl diphosphate + Diphosphate  (cytosol)

11. trans-hexaprenyltranstransferase, EC 2.5.1.30
   all-trans-Hexaprenyl diphosphate + Isopentenyl diphosphate -> all-trans-Heptaprenyl diphosphate + Diphosphate  (cytosol)

12. Hexaprenyl-pyrophosphate-synthase, EC 2.5.1.83
   Farnesyl diphosphate + 3 Isopentenyl diphosphate -> all-trans-Hexaprenyl diphosphate + 3 Diphosphate  (cytosol)

13. isopentenyl-diphosphateNAD(P)+ oxidoreductase, EC 1.17.1.2
   1-hydroxy-2-methyl-2-(E)-butenyl 4-diphosphate + proton + Nicotinamide adenine dinucleotide phosphate - reduced -> Water + Isopentenyl diphosphate + Nicotinamide adenine dinucleotide phosphate  (cytosol)
   Genes: BN60_RS20560

14. solanesyl-diphosphate:4-hydroxybenzoate nonaprenyltransferase
   4-hydroxybenzoate + all-trans-Nonaprenyl diphosphate; solanesyl diphosphate <-> Nonaprenyl-4-hydroxybenzoate + Diphosphate  (cytosol)
   Genes: BN60_RS02800